# Biotin metabolism - Lactococcus formosensis
KEGG pathway lfo00780
Organism: Lactococcus formosensis (Prokaryotes > Bacteria > Bacilli > Lactococcus)
The steps and any description are KEGG's general ones. This genome's genes are matched to them by orthology.
Only part of this genome's gene assignments is listed here.
Class: Metabolism > Metabolism of cofactors and vitamins

Pimeloyl-ACP biosynthesis, BioC-BioH pathway, malonyl-ACP => pimeloyl-ACP (module M00572, partly present)
(1) Malonyl-[acyl-carrier protein] => Malonyl-[acp] methyl ester. Reaction R09543.
(2) Malonyl-[acp] methyl ester => 3-Ketoglutaryl-[acp] methyl ester. Malonyl-[acp] methyl ester + Malonyl-[acyl-carrier protein] <=> 3-Ketoglutaryl-[acp] methyl ester + CO2 + Acyl-carrier protein (R10115, EC 2.3.1.179). Catalysed by 3-oxoacyl-[acyl-carrier-protein] synthase II: fabF (LMK00_02580).
(3) 3-Ketoglutaryl-[acp] methyl ester => 3-Hydroxyglutaryl-[acp] methyl ester. 3-Ketoglutaryl-[acp] methyl ester + NADPH + H+ <=> 3-Hydroxyglutaryl-[acp] methyl ester + NADP+ (R10116, EC 1.1.1.100). Catalysed by 3-oxoacyl-[acyl-carrier protein] reductase: fabG (LMK00_02575), LMK00_02645, LMK00_05430, LMK00_07365.
(4) 3-Hydroxyglutaryl-[acp] methyl ester => Enoylglutaryl-[acp] methyl ester. 3-Hydroxyglutaryl-[acp] methyl ester <=> Enoylglutaryl-[acp] methyl ester + H2O (R10117, EC 4.2.1.59). Catalysed by 3-hydroxyacyl-[acyl-carrier-protein] dehydratase: fabZ (LMK00_02590), fabZ (LMK00_09245), fabZ (LMK00_11145).
(5) Enoylglutaryl-[acp] methyl ester => Glutaryl-[acp] methyl ester. Enoylglutaryl-[acp] methyl ester + NADPH + H+ <=> Glutaryl-[acp] methyl ester + NADP+ (R10118, EC 1.3.1.10). Catalysed by enoyl-[acyl-carrier protein] reductase I: fabI (LMK00_09235).
(6) Glutaryl-[acp] methyl ester => 3-Ketopimeloyl-[acp] methyl ester. Glutaryl-[acp] methyl ester + Malonyl-[acyl-carrier protein] <=> 3-Ketopimeloyl-[acp] methyl ester + CO2 + Acyl-carrier protein (R10119, EC 2.3.1.179). Catalysed by 3-oxoacyl-[acyl-carrier-protein] synthase II: fabF.
(7) 3-Ketopimeloyl-[acp] methyl ester => 3-Hydroxypimeloyl-[acp] methyl ester. 3-Ketopimeloyl-[acp] methyl ester + NADPH + H+ <=> 3-Hydroxypimeloyl-[acp] methyl ester + NADP+ (R10120, EC 1.1.1.100). Catalysed by 3-oxoacyl-[acyl-carrier protein] reductase: fabG, LMK00_02645, LMK00_05430, LMK00_07365.
(8) 3-Hydroxypimeloyl-[acp] methyl ester => Enoylpimeloyl-[acp] methyl ester. 3-Hydroxypimeloyl-[acp] methyl ester <=> Enoylpimeloyl-[acp] methyl ester + H2O (R10121, EC 4.2.1.59). Catalysed by 3-hydroxyacyl-[acyl-carrier-protein] dehydratase: fabZ.
(9) Enoylpimeloyl-[acp] methyl ester => Pimeloyl-[acyl-carrier protein] methyl ester. Enoylpimeloyl-[acp] methyl ester + NADPH + H+ <=> Pimeloyl-[acyl-carrier protein] methyl ester + NADP+ (R10122, EC 1.3.1.10). Catalysed by enoyl-[acyl-carrier protein] reductase I: fabI.
(10) Pimeloyl-[acyl-carrier protein] methyl ester => Pimeloyl-[acyl-carrier protein]. Reaction R09725.

Further reactions
Biotin => Biotinyl-5'-AMP. ATP + Biotin <=> Diphosphate + Biotinyl-5'-AMP (R01074, EC 6.3.4.15). Catalysed by BirA family transcriptional regulator, biotin operon repressor / biotin---[acetyl-CoA-carboxylase] ligase: LMK00_09630.
Biotinyl-5'-AMP => Holo-[carboxylase]. Biotinyl-5'-AMP + Apo-[carboxylase] <=> AMP + Holo-[carboxylase] (R05145, EC 6.3.4.15). Catalysed by BirA family transcriptional regulator, biotin operon repressor / biotin---[acetyl-CoA-carboxylase] ligase: LMK00_09630.
